MapMan bin: Vesicle trafficking > post-Golgi trafficking > clathrin coated vesicle (CCV) machinery > AP-1 trans-Golgi network cargo adaptor complex > medium subunit mu (AP1M)
Species: Selaginella moellendorffii
Database: MapMan bin assignment (PLAZA 5.0)
Identifier: 22.3.1.2.3
Parent bin: Vesicle trafficking > post-Golgi trafficking > clathrin coated vesicle (CCV) machinery > AP-1 trans-Golgi network cargo adaptor complex

Genes assigned to this bin (1):
- SMO118G0301
